L-methionine biosynthesis via salvage pathway in Bernardetia litoralis DSM 6794

Class: Amino-acid biosynthesis. Proteins placed by automatic annotation (unreviewed entries).

Other members. Genes: Fleli_3571 (I4APK4)
